# Spipo3G0017700 targets

Organism: Spirodela polyrhiza
Source: PlantRegMap
Method: promoter scan with the factor's binding motif, no further support

Genes with the motif in their promoter (624):
Spipo0G0001100, Spipo0G0001200, Spipo0G0002400, Spipo0G0003000, Spipo0G0004600, Spipo0G0006300, Spipo0G0021800, Spipo0G0029400, Spipo0G0029900, Spipo0G0030300, Spipo0G0031300, Spipo0G0044000, Spipo0G0044100, Spipo0G0046000, Spipo0G0046100, Spipo0G0050600, Spipo0G0059400, Spipo0G0063800, Spipo0G0065100, Spipo0G0068500, Spipo0G0070600, Spipo0G0070800, Spipo0G0077600, Spipo0G0078200, Spipo0G0078300,
Spipo0G0082500, Spipo0G0082600, Spipo0G0085800, Spipo0G0087500, Spipo0G0092200, Spipo0G0097200, Spipo0G0098200, Spipo0G0099100, Spipo0G0101500, Spipo0G0104700, Spipo0G0106100, Spipo0G0107600, Spipo0G0115600, Spipo0G0116300, Spipo0G0117500, Spipo0G0117700, Spipo0G0122800, Spipo0G0129900, Spipo0G0149000, Spipo0G0155100, Spipo0G0162200, Spipo0G0174900, Spipo0G0181200, Spipo0G0181400, Spipo0G0183800,
Spipo0G0184600, Spipo10G0007400, Spipo10G0009300, Spipo10G0013400, Spipo10G0017900, Spipo10G0018200, Spipo10G0020500, Spipo10G0025800, Spipo10G0029400, Spipo10G0030800, Spipo10G0030900, Spipo10G0031300, Spipo10G0031400, Spipo10G0045600, Spipo10G0053600, Spipo10G0054600, Spipo10G0056900, Spipo11G0007000, Spipo11G0042300, Spipo11G0043000, Spipo11G0043200, Spipo11G0043500, Spipo11G0043700, Spipo11G0048800, Spipo11G0054600,
Spipo12G0009700, Spipo12G0012900, Spipo12G0013100, Spipo12G0015800, Spipo12G0022800, Spipo12G0023700, Spipo12G0024600, Spipo12G0024700, Spipo12G0030600, Spipo12G0031700, Spipo12G0032600, Spipo12G0037100, Spipo12G0037200, Spipo12G0046400, Spipo12G0046900, Spipo12G0049800, Spipo12G0049900, Spipo12G0050200, Spipo12G0051000, Spipo12G0056800, Spipo12G0060800, Spipo12G0061900, Spipo12G0063600, Spipo13G0003100, Spipo13G0004400,
Spipo13G0005000, Spipo13G0005200, Spipo13G0007500, Spipo13G0009300, Spipo13G0020200, Spipo13G0021400, Spipo13G0021600, Spipo13G0027000, Spipo13G0027400, Spipo13G0029900, Spipo13G0034300, Spipo13G0037300, Spipo13G0041300, Spipo13G0041700, Spipo13G0049700, Spipo13G0056300, Spipo14G0013900, Spipo14G0015500, Spipo14G0016300, Spipo14G0018500, Spipo14G0018600, Spipo14G0021800, Spipo14G0025300, Spipo14G0028300, Spipo14G0032700,
Spipo14G0035300, Spipo14G0039900, Spipo14G0042700, Spipo14G0044800, Spipo14G0045100, Spipo14G0045200, Spipo14G0045300, Spipo14G0045400, Spipo14G0048200, Spipo14G0051000, Spipo14G0054200, Spipo14G0055100, Spipo14G0055200, Spipo14G0055300, Spipo14G0059700, Spipo15G0000400, Spipo15G0001400, Spipo15G0005900, Spipo15G0006400, Spipo15G0018100, Spipo15G0018800, Spipo15G0019600, Spipo15G0020000, Spipo15G0025100, Spipo15G0028400,
Spipo15G0031900, Spipo15G0033700, Spipo15G0034500, Spipo15G0039700, Spipo15G0042800, Spipo15G0044500, Spipo16G0000100, Spipo16G0000800, Spipo16G0003300, Spipo16G0006100, Spipo16G0011200, Spipo16G0011300, Spipo16G0014400, Spipo16G0016800, Spipo16G0022300, Spipo16G0028600, Spipo16G0028700, Spipo16G0031800, Spipo16G0034400, Spipo16G0036800, Spipo16G0036900, Spipo16G0044100, Spipo16G0046000, Spipo16G0046400, Spipo17G0000800,
Spipo17G0003900, Spipo17G0008500, Spipo17G0012500, Spipo17G0015200, Spipo17G0017000, Spipo17G0026300, Spipo17G0027900, Spipo17G0031000, Spipo17G0037600, Spipo17G0040200, Spipo17G0041700, Spipo17G0041800, Spipo17G0042900, Spipo17G0044200, Spipo17G0046700, Spipo17G0046800, Spipo17G0047200, Spipo18G0004800, Spipo18G0005900, Spipo18G0010400, Spipo18G0011900, Spipo18G0012200, Spipo18G0016900, Spipo18G0019600, Spipo18G0023200,
Spipo18G0029400, Spipo19G0001500, Spipo19G0011500, Spipo19G0013500, Spipo19G0020500, Spipo19G0021600, Spipo19G0021700, Spipo19G0022000, Spipo19G0023400, Spipo19G0024400, Spipo19G0030400, Spipo19G0032100, Spipo1G0002300, Spipo1G0002400, Spipo1G0004500, Spipo1G0004600, Spipo1G0004700, Spipo1G0005400, Spipo1G0017000, Spipo1G0018700, Spipo1G0019100, Spipo1G0023000, Spipo1G0023100, Spipo1G0034000, Spipo1G0037700,
Spipo1G0052200, Spipo1G0052300, Spipo1G0055800, Spipo1G0060800, Spipo1G0061400, Spipo1G0065800, Spipo1G0066500, Spipo1G0066600, Spipo1G0073200, Spipo1G0094200, Spipo1G0095700, Spipo1G0097800, Spipo1G0099800, Spipo1G0102700, Spipo1G0103900, Spipo1G0104800, Spipo1G0105100, Spipo1G0105400, Spipo1G0112000, Spipo1G0115100, Spipo1G0118600, Spipo1G0121000, Spipo1G0121100, Spipo1G0124800, Spipo20G0006300,
Spipo20G0011000, Spipo20G0011500, Spipo20G0011900, Spipo20G0012600, Spipo20G0013400, Spipo20G0021600, Spipo20G0021800, Spipo20G0023300, Spipo20G0025500, Spipo20G0027700, Spipo20G0027800, Spipo20G0028000, Spipo20G0031400, Spipo20G0032100, Spipo20G0033200, Spipo20G0034000, Spipo20G0034300, Spipo20G0036600, Spipo21G0003300, Spipo21G0004400, Spipo21G0004500, Spipo21G0005000, Spipo21G0017100, Spipo21G0023900, Spipo21G0026300,
Spipo21G0028700, Spipo21G0030900, Spipo21G0033700, Spipo21G0039100, Spipo22G0010700, Spipo22G0016000, Spipo22G0020200, Spipo22G0021200, Spipo22G0022000, Spipo22G0023500, Spipo22G0026900, Spipo22G0027800, Spipo22G0032300, Spipo22G0032400, Spipo22G0033800, Spipo22G0035100, Spipo22G0035800, Spipo22G0038200, Spipo22G0039200, Spipo23G0015500, Spipo23G0018200, Spipo23G0021300, Spipo23G0024500, Spipo23G0025000, Spipo23G0028900,
Spipo23G0031100, Spipo23G0038600, Spipo23G0042900, Spipo24G0001800, Spipo24G0015000, Spipo24G0017600, Spipo24G0022600, Spipo24G0029900, Spipo24G0030000, Spipo24G0030300, Spipo25G0000800, Spipo25G0001700, Spipo25G0002100, Spipo25G0017700, Spipo26G0004100, Spipo26G0004300, Spipo26G0008700, Spipo26G0016300, Spipo26G0016700, Spipo26G0017200, Spipo27G0017800, Spipo27G0018600, Spipo28G0002200, Spipo28G0004700, Spipo28G0006300,
Spipo28G0010100, Spipo28G0011300, Spipo28G0014300, Spipo28G0016700, Spipo28G0019600, Spipo28G0023000, Spipo29G0002000, Spipo29G0007000, Spipo29G0007100, Spipo29G0007200, Spipo29G0009500, Spipo29G0009700, Spipo29G0010500, Spipo29G0012200, Spipo29G0012600, Spipo29G0016900, Spipo29G0017500, Spipo29G0017800, Spipo29G0018300, Spipo29G0018400, Spipo29G0021000, Spipo29G0023000, Spipo29G0024200, Spipo29G0026600, Spipo29G0026700,
Spipo29G0027600, Spipo29G0029100, Spipo2G0005800, Spipo2G0010100, Spipo2G0011500, Spipo2G0013000, Spipo2G0013300, Spipo2G0015700, Spipo2G0022000, Spipo2G0022900, Spipo2G0023000, Spipo2G0025100, Spipo2G0027500, Spipo2G0028100, Spipo2G0030800, Spipo2G0033300, Spipo2G0037000, Spipo2G0038500, Spipo2G0039400, Spipo2G0039500, Spipo2G0042200, Spipo2G0044900, Spipo2G0046300, Spipo2G0049200, Spipo2G0049500,
Spipo2G0051900, Spipo2G0060600, Spipo2G0065400, Spipo2G0065500, Spipo2G0072900, Spipo2G0077400, Spipo2G0092900, Spipo2G0095600, Spipo2G0100300, Spipo2G0100400, Spipo2G0101900, Spipo2G0103300, Spipo2G0107800, Spipo2G0112100, Spipo2G0120900, Spipo2G0121300, Spipo30G0000500, Spipo30G0001100, Spipo30G0002300, Spipo30G0005100, Spipo30G0006600, Spipo30G0007200, Spipo30G0011300, Spipo30G0012000, Spipo30G0015500,
Spipo31G0000200, Spipo31G0002300, Spipo31G0008400, Spipo31G0008700, Spipo31G0009500, Spipo32G0000200, Spipo32G0002400, Spipo32G0005900, Spipo32G0007000, Spipo32G0008200, Spipo32G0009500, Spipo32G0012200, Spipo3G0005000, Spipo3G0005400, Spipo3G0008200, Spipo3G0011000, Spipo3G0013400, Spipo3G0017600, Spipo3G0022900, Spipo3G0026300, Spipo3G0028700, Spipo3G0031300, Spipo3G0035000, Spipo3G0041700, Spipo3G0043300,
Spipo3G0044100, Spipo3G0047000, Spipo3G0049100, Spipo3G0058000, Spipo3G0058400, Spipo3G0073000, Spipo3G0073200, Spipo3G0073400, Spipo3G0075900, Spipo3G0076500, Spipo3G0078800, Spipo3G0078900, Spipo3G0079500, Spipo3G0080100, Spipo3G0080500, Spipo3G0081000, Spipo3G0085000, Spipo3G0091300, Spipo3G0099300, Spipo3G0103700, Spipo3G0106100, Spipo3G0108300, Spipo3G0110800, Spipo3G0111700, Spipo3G0112100,
Spipo4G0000400, Spipo4G0001300, Spipo4G0002200, Spipo4G0005900, Spipo4G0013100, Spipo4G0018800, Spipo4G0025100, Spipo4G0026100, Spipo4G0030300, Spipo4G0031800, Spipo4G0037200, Spipo4G0040700, Spipo4G0041800, Spipo4G0048900, Spipo4G0050500, Spipo4G0051700, Spipo4G0056600, Spipo4G0058300, Spipo4G0058700, Spipo4G0063700, Spipo4G0067200, Spipo4G0074000, Spipo4G0077700, Spipo4G0080300, Spipo4G0082500,
Spipo4G0084400, Spipo4G0085500, Spipo4G0092900, Spipo4G0093700, Spipo4G0100200, Spipo4G0106700, Spipo4G0107700, Spipo4G0108800, Spipo4G0109700, Spipo4G0112500, Spipo4G0113700, Spipo4G0116100, Spipo4G0116200, Spipo5G0002700, Spipo5G0005400, Spipo5G0008300, Spipo5G0009300, Spipo5G0013800, Spipo5G0016100, Spipo5G0016200, Spipo5G0017800, Spipo5G0021100, Spipo5G0024100, Spipo5G0029200, Spipo5G0032500,
Spipo5G0038200, Spipo5G0038800, Spipo5G0039800, Spipo5G0041100, Spipo5G0045200, Spipo5G0046200, Spipo5G0046300, Spipo5G0047500, Spipo5G0051300, Spipo5G0052800, Spipo5G0054000, Spipo5G0056300, Spipo5G0057500, Spipo5G0063900, Spipo5G0064200, Spipo5G0067100, Spipo5G0068300, Spipo5G0068900, Spipo5G0071500, Spipo5G0073200, Spipo5G0074300, Spipo6G0011500, Spipo6G0011600, Spipo6G0012000, Spipo6G0012600,
Spipo6G0016700, Spipo6G0017000, Spipo6G0019400, Spipo6G0025400, Spipo6G0032100, Spipo6G0033600, Spipo6G0034300, Spipo6G0042400, Spipo6G0042900, Spipo6G0049700, Spipo6G0054100, Spipo6G0057300, Spipo6G0059800, Spipo6G0062200, Spipo6G0067900, Spipo6G0068000, Spipo6G0074200, Spipo6G0074800, Spipo7G0003700, Spipo7G0006000, Spipo7G0006100, Spipo7G0006400, Spipo7G0009100, Spipo7G0010300, Spipo7G0010700,
Spipo7G0011400, Spipo7G0017000, Spipo7G0026000, Spipo7G0028600, Spipo7G0033100, Spipo7G0033400, Spipo7G0033500, Spipo7G0046700, Spipo7G0048500, Spipo7G0050000, Spipo7G0052500, Spipo7G0060200, Spipo7G0060900, Spipo7G0067100, Spipo7G0068800, Spipo8G0003900, Spipo8G0005500, Spipo8G0009000, Spipo8G0012900, Spipo8G0019900, Spipo8G0024400, Spipo8G0025500, Spipo8G0026800, Spipo8G0027600, Spipo8G0027700,
Spipo8G0029000, Spipo8G0031600, Spipo8G0039000, Spipo8G0039900, Spipo8G0040000, Spipo8G0043800, Spipo8G0045100, Spipo8G0046000, Spipo8G0049000, Spipo8G0050500, Spipo8G0053400, Spipo8G0062100, Spipo8G0064500, Spipo8G0066500, Spipo8G0069800, Spipo8G0070500, Spipo8G0070600, Spipo9G0000300, Spipo9G0002100, Spipo9G0002200, Spipo9G0003100, Spipo9G0006800, Spipo9G0010500, Spipo9G0012300, Spipo9G0018600,
Spipo9G0019100, Spipo9G0019600, Spipo9G0025300, Spipo9G0027400, Spipo9G0036800, Spipo9G0037300, Spipo9G0037400, Spipo9G0037600, Spipo9G0039400, Spipo9G0041000, Spipo9G0042000, Spipo9G0046000, Spipo9G0048400, Spipo9G0048500, Spipo9G0049800, Spipo9G0050500, Spipo9G0051200, Spipo9G0052700, Spipo9G0054100, Spipo9G0059900, Spipo9G0060700, Spipo9G0062500, Spipo9G0067300, Spipo9G0069100
